A KEGG organism pathway
Organism: Xiphophorus couchianus (Monterrey platyfish) (Eukaryotes > Animals > Fishes > other Teleostei)
Genes are placed on KEGG's reference pathway by orthology. The organism may not use every step.

Interactions and regulation (reference wiring, genes placed by orthology):
- slc8a2b group (slc8a2b, slc8a3, slc8a1b, slc8a1a, slc8a4a, slc8a2a, slc8a4b) is linked to Sodium cation and Calcium cation (relation type not given).
- Calcium cation is linked to plcd1a group (plcd1a, plcd4a, plcd4b, plcd3b, plcd3a, 114146742 [PLCD]) and mcu (relation type not given).
- plcd1a group is linked to itpr1b group (itpr1b, itpr2, itpr3, 114135479 [ITPR1]) via D-myo-Inositol 1,4,5-trisphosphate.
- plcd1a group is linked to prkcaa group (prkcaa, prkcab, prkcbb, prkcg, 114145501 [PRKCB]) via Diacylglycerol.
- itpr1b group is linked to Calcium cation (relation type not given).
- prkcaa group is linked to Calcium cation (relation type not given).
- chrm3a group (chrm3a, chrm3b, chrm5a, chrm5b, adrb1, adrb2a, adrb2b, adrb3a, drd1b, hrh2a, hrh2b, htr4, htr5ab, htr6, htr7, htr7c, adora2ab, adora2aa, adora2b, drd5a, 114138675 [DRD1], 114144041 [DRD1], 114149304 [HTR4], 114138045 [DRD5], 114152219 [DRD5]) activates gnas group (gnas, gnal, 114134934 [GNAS], 114137224 [GNAL]).
- gnas group activates adcy2a group (adcy2a, adcy2b, adcy3a, adcy3b, adcy7, adcy8, adcy9a, adcy9b, 114146909 [ADCY1], 114151481 [ADCY1], 114140665 [ADCY8], 114158148 [ADCY8]).
- adcy2a group is linked to prkaca group (prkaca, prkacbb, prkacba, prkacaa) via 3',5'-Cyclic AMP.
- prkaca group inhibits pln2 by phosphorylation.
- pln2 inhibits atp2a2b group (atp2a2b, atp2a3, atp2a2a, atp2a1l, atp2a1, 114144946 [ATP2A]).
- atp2a2b group is linked to Calcium cation (relation type not given).
- atp2b2 group (atp2b2, atp2b1a, atp2b3b, 114135354 [ATP2B], 114143142 [ATP2B]) is linked to Calcium cation (relation type not given).
- stim2a/stim2b activates orai1b/orai2/114155074 [ORAI1].
- orai1b/orai2/114155074 [ORAI1] is linked to Calcium cation (relation type not given).
- sln inhibits atp2a2b group.
- The complex of vdac1 group (vdac1, vdac2, 114152119 [VDAC2], 114149923 [VDAC3]) + ppifa/114151849 [PPIF] + slc25a4 group (slc25a4, 114139396 [SLC25A4S], 114139735 [SLC25A4S], si:dkey-251i10.1) is linked to Calcium cation (relation type not given).
- tnnc1a group (tnnc1a, tnnc2.1, tnnc2.2, 114141254 [TNNC1]) is linked to Calcium cation (relation type not given).
- cacna1c group (cacna1c, cacna1da, cacna1db, cacna1fb, cacna1fa, cacna1s) is linked to Calcium cation (relation type not given).
- cacna1c group activates ryr1b group (ryr1b, ryr2b, ryr2a, ryr3, 114153062 [RYR1], 114134298 [RYR3]).
- ryr1b group is linked to Calcium cation (relation type not given).
- cacna1ab group (cacna1ab, cacna1aa, cacna1ba, cacna1ea, 114149751 [CACNA1B], 114146626 [CACNA1E]) is linked to Calcium cation (relation type not given).
- cacna1g group (cacna1g, cacna1ha, cacna1ia, 114145100 [CACNA1I], 114152588 [CACNA1I]) is linked to Calcium cation (relation type not given).
- chrna7a group (chrna7a, chrna11, grin1b, grin1a, grin2aa, grin2bb, grin2ba, grin2ca, grin2db, grin2da, grin3a, grin3ba, grin3bb, p2rx1, p2rx2, p2rx3a, p2rx3b, p2rx4b, p2rx5, p2rx7, 114139682 [CHRNA7], 114141789 [CHRNA7], 114145135 [CHRNA7], 114152282 [GRIN2C]) is linked to Calcium cation (relation type not given).
- 114136622 [HRC] binds 114158780 [TRDN].
- 114136622 [HRC] binds atp2a2b group.
- phkg1 group (phkg1, phkg2, phkb, phka2, phka1a) binds calm2a group (calm2a, calml4a, calm1, calm3a, 114134100 [CALM]).
- calm2a group activates mylk4a group (mylk4a, mylka, mylk4b, mylk5, 114152072 [MYLK]), pde1b/pde1cb/pde1a and adcy3a group (adcy3a, adcy3b, adcy8, 114146909 [ADCY1], 114151481 [ADCY1], 114140665 [ADCY8], 114158148 [ADCY8]).
- calm2a group is linked to Calcium cation (relation type not given).
- calm2a group binds nos1.
- ppp3cb group (ppp3cb, ppp3ccb, ppp3ca, ppp3cca, ppp3r1a, 114157055 [PPP3C]) binds calm2a group.
- ppp3cb group activates nfatc1 group (nfatc1, nfatc2b, nfatc2a, nfatc3a, nfatc3b, nfatc4, 114156039 [NFATC1]) and tfeb by dephosphorylation.
- camk1a group (camk1a, camk1b, camk1gb, camk1db, camk1da, camk2g2, camk2d2, camk2b2, camk2a, camk2b1, camk2d1, 114134976 [CAMK1], 114152148 [CAMK2], 114150793 [CAMK4]) binds calm2a group.
- egf group (egf, tgfa, pdgfab, pdgfba, pdgfc, pdgfd, fgf1a, fgf1, fgf2, fgf8a, fgf16, fgf18a, fgf24, fgf20b, fgf3, fgf4, fgf7, fgf8b, fgf22, fgf5, fgf10b, fgf17, fgf6b, fgf19, fgf21, fgf23, vegfab, vegfba, vegfd, vegfc, ngfb, ngfa, hgfb, hgfa, mst1, gdnfa, 114145269 [PDGFA], 114143981 [FGF], 114150230 [FGF], 114152389 [FGF], 114155490 [FGF], 114152372 [FGF23], 114140702 [VEGFC_D], 114154066 [GDNF]) activates egfra group (egfra, erbb2, erbb3a, erbb3b, erbb4b, pdgfra, pdgfrb, fgfr1a, fgfr2, fgfr3, fgfr4, flt1, kdrl, flt4, kdr, ntrk1, ntrk2b, ntrk2a, ntrk3b, met, mst1rb, ret, 114136421 [EGFR], si:ch73-383l1.1, 114153115 [PDGFRB], 114149547 [FGFR1], 114151530 [NTRK3], 114135644 [MST1R]).
- egfra group activates plcg1/plcg2/114151085 [PLCG1].
- plcg1/plcg2/114151085 [PLCG1] is linked to itpr1b group via D-myo-Inositol 1,4,5-trisphosphate.
- plcg1/plcg2/114151085 [PLCG1] is linked to prkcaa group via Diacylglycerol.
- f2r group (f2r, bdkrb1, bdkrb2, chrm2a, chrm3a, chrm3b, adra1ab, adra1aa, adra1d, hrh1, htr2aa, htr2b, htr2cl1, agtr1, grpr, cckbra, cckbrb, cxcr4, ednraa, ednrba, ednrbb, ntsr1, tacr1b, tacr1a, tacr2, tacr3l, tacr3a, avpr1aa, avpr1ab, oxtra, oxtrb, lhcgr, ptger1a, ptger1c, ptger3, ptgfr, tbxa2r, ptafr, trhr2, trhra, trhrb, ltb4r2b, cysltr1, grm1b, grm1a, grm5a, grm5b, 114149335 [F2R], 114134321 [BDKRB2], 114134322 [BDKRB2], 114151799 [CHRM2], 114139698 [ADRA1B], 114153837 [ADRA1B], 114147638 [GRPR], 114146641 [CXCR4], 114156931 [EDNRA], 114138910 [EDNRB], 114138185 [LHCGR], 114148826 [PTGER1], 114141224 [TRHR], 114157158 [LTB4R2], 114140593 [CYSLTR1]) activates gna11b group (gna11b, 114150060 [GNAQ], 114151385 [GNAQ], 114154374 [GNAQ], 114150062 [GNA14], 114150063 [GNA14], 114154253 [GNA14], 114151466 [GNA15]).
- gna11b group activates plcb2 group (plcb2, plcb3, plcb1l, plcb4b, 114138347 [PLCB]).
- plcb2 group is linked to itpr1b group via D-myo-Inositol 1,4,5-trisphosphate.
- plcb2 group is linked to prkcaa group via Diacylglycerol.
- 114134637 [TRBV] activates plcg1/plcg2/114151085 [PLCG1].
- 114159462 [IGH] activates plcg1/plcg2/114151085 [PLCG1].
- plce1 is linked to itpr1b group via D-myo-Inositol 1,4,5-trisphosphate.
- plce1 is linked to prkcaa group via Diacylglycerol.
- plce1 is linked to 3',5'-Cyclic AMP (relation type not given).
- 114159779 [PLCZ] is linked to itpr1b group via D-myo-Inositol 1,4,5-trisphosphate.
- 114159779 [PLCZ] is linked to prkcaa group via Diacylglycerol.
- casq1a/114140227 [CASQ2] binds the complex of 114158780 [TRDN] + unm_hu7910/114146039 [ASPH] + ryr1b group.
- ptk2bb/114137677 [PTK2B] is linked to Calcium cation (relation type not given).
- 114136499 [CD38]/114136564 [CD38]/114137010 [CD38] is linked to ryr1b group via Cyclic ADP-ribose.
- 114136499 [CD38]/114136564 [CD38]/114137010 [CD38] is linked to ATP and NADH (relation type not given).
- 114136499 [CD38]/114136564 [CD38]/114137010 [CD38] is linked to tpcn1/tpcn2 via Nicotinic acid adenine dinucleotide phosphate.
- tpcn1/tpcn2 is linked to Calcium cation (relation type not given).
- sphk2/sphk1 is linked to Sphingosine 1-phosphate (relation type not given).
- 1-Phosphatidyl-1D-myo-inositol 3,5-bisphosphate is linked to tpcn1/tpcn2 and mcoln1/mcoln2/114145463 [MCOLN1] (relation type not given).
- mcoln1/mcoln2/114145463 [MCOLN1] is linked to Calcium cation (relation type not given).
- itpka group (itpka, itpkb, itpkcb, 114139403 [ITPK]) is linked to Calcium cation (relation type not given).

Genes:
- unm_hu7910 (114136426): aspartyl/asparaginyl beta-hydroxylase-like isoform X1 [K00476; EC 1.14.11.16]
- 114146039: cilia- and flagella-associated protein 251-like isoform X1 [K00476; EC 1.14.11.16]
- phkg1 (114133398): phosphorylase b kinase gamma catalytic chain, skeletal muscle/heart isoform [K00871; EC 2.7.11.19]
- phkg2 (114157788): phosphorylase b kinase gamma catalytic chain, liver/testis isoform [K00871; EC 2.7.11.19]
- mylk4a (114146754): myosin light chain kinase 2, skeletal/cardiac muscle-like isoform X1 [K00907; EC 2.7.11.18]
- mylka (114148756): myosin light chain kinase, smooth muscle isoform X1 [K00907; EC 2.7.11.18]
- mylk4b (114151595): myosin light chain kinase family member 4 isoform X1 [K00907; EC 2.7.11.18]
- 114152072: myosin light chain kinase, smooth muscle-like [K00907; EC 2.7.11.18]
- mylk5 (114160258): myosin light chain kinase, smooth muscle-like isoform X1 [K00907; EC 2.7.11.18]
- itpka (114133997): inositol-trisphosphate 3-kinase [K00911; EC 2.7.1.127]
- 114139403: inositol-trisphosphate 3-kinase B-like [K00911; EC 2.7.1.127]
- itpkb (114158655): inositol-trisphosphate 3-kinase [K00911; EC 2.7.1.127]
- itpkcb (114161667): inositol-trisphosphate 3-kinase [K00911; EC 2.7.1.127]
- plcg1 (114146805): 1-phosphatidylinositol 4,5-bisphosphate phosphodiesterase gamma-1 [K01116; EC 3.1.4.11]
- 114151085: 1-phosphatidylinositol 4,5-bisphosphate phosphodiesterase gamma-1-like [K01116; EC 3.1.4.11]
- 114136499: ADP-ribosyl cyclase/cyclic ADP-ribose hydrolase 1-like [K01242; EC 3.2.2.6, 2.4.99.20]
- 114136564: ADP-ribosyl cyclase/cyclic ADP-ribose hydrolase 1-like isoform X1 [K01242; EC 3.2.2.6, 2.4.99.20]
- 114137010: ADP-ribosyl cyclase/cyclic ADP-ribose hydrolase 1-like [K01242; EC 3.2.2.6, 2.4.99.20]
- 114134100: calmodulin [K02183]
- calm2a (114138153): calmodulin-2 [K02183]
- calml4a (114143062): calmodulin-like protein 4 [K02183]
- calm1 (114158311): calmodulin-1 [K02183]
- calm3a (114161563): calmodulin-3 [K02183]
- ngfb (114136304): nerve growth factor [K02582]
- ngfa (114152283): neurotrophin-7-like [K02582]
- prkcaa (114144259): protein kinase [K02677; EC 2.7.11.13]
- prkcab (114159851): protein kinase [K02677; EC 2.7.11.13]
- ntrk1 (114141649): high affinity nerve growth factor receptor isoform X1 [K03176; EC 2.7.10.1]
- 114149335: proteinase-activated receptor 1-like [K03914]
- f2r (114155037): proteinase-activated receptor 1-like [K03914]
- bdkrb1 (114134319): B2 bradykinin receptor-like isoform X1 [K03916]
- bdkrb2 (114134320): B2 bradykinin receptor [K03916]
- 114134321: B2 bradykinin receptor-like [K03916]
- 114134322: B2 bradykinin receptor-like [K03916]
- 114151799: muscarinic acetylcholine receptor M2-like [K04130]
- chrm2a (114160763): muscarinic acetylcholine receptor M2-like isoform X1 [K04130]
- chrm3a (114137409): muscarinic acetylcholine receptor M3-like [K04131]
- chrm3b (114150594): muscarinic acetylcholine receptor M3-like [K04131]
- chrm5a (114134250): muscarinic acetylcholine receptor M5-like [K04133]
- chrm5b (114158773): muscarinic acetylcholine receptor M5-like [K04133]
- adra1ab (114149104): alpha-1A adrenergic receptor-like [K04135]
- adra1aa (114154031): alpha-1A adrenergic receptor [K04135]
- 114139698: alpha-1A adrenergic receptor-like [K04136]
- 114153837: alpha-1A adrenergic receptor-like isoform X1 [K04136]
- adra1d (114143952): alpha-1D adrenergic receptor [K04137]
- adrb1 (114152261): beta-1 adrenergic receptor [K04141]
- adrb2a (114139348): beta-2 adrenergic receptor-like [K04142]
- adrb2b (114153600): beta-2 adrenergic receptor-like [K04142]
- adrb3a (114155185): beta-2 adrenergic receptor-like [K04143]
- 114138675: D(1) dopamine receptor-like [K04144]
- 114144041: D(1) dopamine receptor-like [K04144]
- drd1b (114153717): D(1)-like dopamine receptor [K04144]
- hrh1 (114134968): histamine H1 receptor [K04149]
- hrh2a (114138742): histamine H2 receptor-like [K04150]
- hrh2b (114152566): histamine H2 receptor-like [K04150]
- htr2aa (114148278): 5-hydroxytryptamine receptor 2A [K04157]
- htr2b (114151104): 5-hydroxytryptamine receptor 2B [K04157]
- htr2cl1 (114158055): 5-hydroxytryptamine receptor 2A-like [K04157]
- htr4 (114138640): 5-hydroxytryptamine receptor 4 isoform X1 [K04160]
- 114149304: 5-hydroxytryptamine receptor 4-like isoform X1 [K04160]
- htr5ab (114137235): 5-hydroxytryptamine receptor 5A [K04161]
- htr6 (114145086): 5-hydroxytryptamine receptor 6 [K04162]
- htr7 (114138044): 5-hydroxytryptamine receptor 7 [K04163]
- htr7c (114155266): 5-hydroxytryptamine receptor 7-like [K04163]
- agtr1 (114137076): type-1 angiotensin II receptor [K04166]
- grpr (114142639): gastrin-releasing peptide receptor-like [K04169]
- 114147638: gastrin-releasing peptide receptor-like [K04169]
- 114146641: C-X-C chemokine receptor type 4-like isoform X1 [K04189]
- cxcr4 (114148729): C-X-C chemokine receptor type 4 [K04189]
- cckbra (114140770): cholecystokinin receptor-like [K04194]
- cckbrb (114147543): cholecystokinin receptor type A-like [K04194]
- ednraa (114144902): endothelin-1 receptor [K04197]
- 114156931: endothelin receptor type B-like isoform X1 [K04197]
- 114138910: endothelin receptor type B-like [K04198]
- ednrba (114146064): endothelin receptor type B-like [K04198]
- ednrbb (114147536): endothelin receptor type B-like isoform X1 [K04198]
- ntsr1 (114148612): neurotensin receptor type 1 isoform X1 [K04211]
- tacr1b (114150248): substance-P receptor-like isoform X1 [K04222]
- tacr1a (114154313): substance-P receptor-like [K04222]
- tacr2 (114142451): substance-K receptor [K04223]
- tacr3l (114144462): neuromedin-K receptor-like [K04224]
- tacr3a (114145648): neuromedin-K receptor [K04224]
- avpr1aa (114133251): arg8-vasotocin receptor-like [K04226]
- avpr1ab (114160614): arg8-vasotocin receptor-like [K04226]
- oxtra (114136034): oxytocin receptor [K04229]
- oxtrb (114136167): isotocin receptor-like [K04229]
- lhcgr (114137477): lutropin-choriogonadotropic hormone receptor-like [K04248]
- 114138185: lutropin-choriogonadotropic hormone receptor-like [K04248]
- ptger1a (114144210): prostaglandin E2 receptor EP1 subtype-like [K04258]
- 114148826: prostaglandin E2 receptor EP1 subtype-like [K04258]
- ptger1c (114160542): prostaglandin E2 receptor EP1 subtype-like [K04258]
- ptger3 (114150915): prostaglandin E2 receptor EP3 subtype [K04260]
- ptgfr (114151368): prostaglandin F2-alpha receptor [K04262]
- tbxa2r (114151313): thromboxane A2 receptor isoform X1 [K04264]
- adora2ab (114150174): adenosine receptor A2a-like isoform X1 [K04266]
- adora2aa (114154586): adenosine receptor A2a [K04266]
- adora2b (114153283): adenosine receptor A2b isoform X1 [K04267]
- ptafr (114134668): platelet-activating factor receptor [K04279]
- trhr2 (114136079): thyrotropin-releasing hormone receptor-like [K04282]
- 114141224: thyrotropin-releasing hormone receptor-like [K04282]
- trhra (114143866): thyrotropin-releasing hormone receptor-like [K04282]
- trhrb (114156055): thyrotropin-releasing hormone receptor-like [K04282]
- ltb4r2b (114146954): leukotriene B4 receptor 1-like [K04297]
- 114157158: leukotriene B4 receptor 1-like [K04297]
- cysltr1 (114139749): cysteinyl leukotriene receptor 1 [K04322]
- 114140593: cysteinyl leukotriene receptor 2-like isoform X1 [K04322]
- cacna1ab (114145343): voltage-dependent P/Q-type calcium channel subunit alpha-1A isoform X1 [K04344]
- cacna1aa (114159632): voltage-dependent P/Q-type calcium channel subunit alpha-1A-like isoform X1 [K04344]
- prkaca (114144649): cAMP-dependent protein kinase catalytic subunit alpha isoform X1 [K04345; EC 2.7.11.11]
- prkacbb (114146401): cAMP-dependent protein kinase catalytic subunit beta-like isoform X1 [K04345; EC 2.7.11.11]
- prkacba (114150831): cAMP-dependent protein kinase catalytic subunit beta isoform X1 [K04345; EC 2.7.11.11]
- prkacaa (114159753): cAMP-dependent protein kinase catalytic subunit alpha isoform X1 [K04345; EC 2.7.11.11]
- ppp3cb (114139330): serine/threonine-protein phosphatase 2B catalytic subunit alpha isoform-like isoform X1 [K04348; EC 3.1.3.16]
- ppp3ccb (114149406): serine/threonine-protein phosphatase 2B catalytic subunit gamma isoform-like isoform X1 [K04348; EC 3.1.3.16]
- ppp3ca (114153347): serine/threonine-protein phosphatase 2B catalytic subunit alpha isoform-like isoform X1 [K04348; EC 3.1.3.16]
- ppp3cca (114154312): serine/threonine-protein phosphatase 2B catalytic subunit gamma isoform-like isoform X1 [K04348; EC 3.1.3.16]
- 114157055: serine/threonine-protein phosphatase 2B catalytic subunit alpha isoform isoform X1 [K04348; EC 3.1.3.16]
- egf (114138665): pro-epidermal growth factor [K04357]
- fgf8a (114138604): fibroblast growth factor 8-like isoform X1 [K04358]
- fgf16 (114138676): fibroblast growth factor 16 [K04358]
- fgf18a (114138797): fibroblast growth factor 18 isoform X1 [K04358]
- fgf24 (114139086): fibroblast growth factor 18-like isoform X1 [K04358]
- fgf20b (114139226): fibroblast growth factor 20-like [K04358]
- fgf3 (114143128): fibroblast growth factor 3 [K04358]
- fgf4 (114143136): fibroblast growth factor 4 [K04358]
- fgf7 (114143619): fibroblast growth factor 7 [K04358]
- 114143981: fibroblast growth factor 9-like [K04358]
- fgf8b (114144862): fibroblast growth factor 8b-like isoform X1 [K04358]
- 114150230: fibroblast growth factor 10-like [K04358]
- fgf22 (114150449): fibroblast growth factor 10-like [K04358]
- 114152389: fibroblast growth factor 6-like [K04358]
- fgf5 (114154047): fibroblast growth factor 5 [K04358]
- fgf10b (114154160): fibroblast growth factor 10 [K04358]
- fgf17 (114154183): fibroblast growth factor 17 [K04358]
- 114155490: fibroblast growth factor 4-like [K04358]
- fgf6b (114160876): fibroblast growth factor 6-like [K04358]
- 114145269: platelet-derived growth factor subunit A-like [K04359]
- pdgfab (114160156): platelet-derived growth factor subunit A [K04359]
- ntrk2b (114149964): BDNF/NT-3 growth factors receptor-like isoform X1 [K04360; EC 2.7.10.1]
- ntrk2a (114154115): BDNF/NT-3 growth factors receptor isoform X1 [K04360; EC 2.7.10.1]
- 114136421: melanoma receptor tyrosine-protein kinase isoform X1 [K04361; EC 2.7.10.1]
- egfra (114146596): epidermal growth factor receptor isoform X1 [K04361; EC 2.7.10.1]
- 114149547: fibroblast growth factor receptor 1-A-like [K04362; EC 2.7.10.1]
- fgfr1a (114154182): fibroblast growth factor receptor 1 isoform X1 [K04362; EC 2.7.10.1]
- pdgfra (114151105): platelet-derived growth factor receptor alpha [K04363; EC 2.7.10.1]
- nfatc1 (114145370): nuclear factor of activated T-cells, cytoplasmic 1 isoform X1 [K04446]
- 114156039: nuclear factor of activated T-cells, cytoplasmic 1-like isoform X1 [K04446]
- camk2g2 (114138104): calcium/calmodulin-dependent protein kinase type II subunit gamma-like isoform X1 [K04515; EC 2.7.11.17]
- camk2d2 (114144479): calcium/calmodulin-dependent protein kinase type II delta 2 chain isoform X1 [K04515; EC 2.7.11.17]
- camk2b2 (114149531): calcium/calmodulin-dependent protein kinase type II subunit beta isoform X1 [K04515; EC 2.7.11.17]
- 114152148: calcium/calmodulin-dependent protein kinase type II subunit gamma isoform X1 [K04515; EC 2.7.11.17]
- camk2a (114152899): calcium/calmodulin-dependent protein kinase type II subunit alpha [K04515; EC 2.7.11.17]
- camk2b1 (114155017): calcium/calmodulin-dependent protein kinase type II delta chain isoform X1 [K04515; EC 2.7.11.17]
- camk2d1 (114157074): calcium/calmodulin-dependent protein kinase type II delta 1 chain isoform X1 [K04515; EC 2.7.11.17]
- grm1b (114134732): metabotropic glutamate receptor 1-like isoform X1 [K04603]
- grm1a (114158865): metabotropic glutamate receptor 1 isoform X1 [K04603]
- grm5a (114152916): metabotropic glutamate receptor 5-like [K04604]
- grm5b (114161838): metabotropic glutamate receptor 5 [K04604]
- 114134934: guanine nucleotide-binding protein G(s) subunit alpha-like isoform X1 [K04632]
- gnas (114143677): guanine nucleotide-binding protein G(s) subunit alpha [K04632]
- 114137224: guanine nucleotide-binding protein G(olf) subunit alpha-like [K04633]
- gnal (114146105): guanine nucleotide-binding protein G(olf) subunit alpha isoform X1 [K04633]
- 114150060: guanine nucleotide-binding protein subunit alpha-11-like [K04634]
- 114151385: guanine nucleotide-binding protein subunit alpha-11-like [K04634]
- 114154374: guanine nucleotide-binding protein G(q) subunit alpha [K04634]
- gna11b (114133767): guanine nucleotide-binding protein G(q) subunit alpha isoform X1 [K04635]
- 114150062: guanine nucleotide-binding protein subunit alpha-11-like [K04636]
- 114150063: guanine nucleotide-binding protein subunit alpha-14-like [K04636]
- 114154253: guanine nucleotide-binding protein subunit alpha-14-like [K04636]
- 114151466: guanine nucleotide-binding protein subunit alpha-11-like [K04637]
- sphk2 (114141675): sphingosine kinase 2-like [K04718; EC 2.7.1.91]
- sphk1 (114145490): sphingosine kinase 1 [K04718; EC 2.7.1.91]
- sphk1 (114160463): sphingosine kinase 1-like [K04718; EC 2.7.1.91]
- 114139682: neuronal acetylcholine receptor subunit alpha-7-like [K04809]
- 114141789: neuronal acetylcholine receptor subunit alpha-7-like isoform X1 [K04809]
- chrna7a (114143426): neuronal acetylcholine receptor subunit alpha-7-like isoform X1 [K04809]
- 114145135: neuronal acetylcholine receptor subunit alpha-7-like [K04809]
- chrna11 (114156160): neuronal acetylcholine receptor subunit alpha-7-like isoform X1 [K04809]
- 114149751: voltage-dependent N-type calcium channel subunit alpha-1B-like isoform X1 [K04849]
- cacna1ba (114155127): voltage-dependent N-type calcium channel subunit alpha-1B-like isoform X1 [K04849]
- cacna1c (114161254): voltage-dependent L-type calcium channel subunit alpha-1C-like isoform X1 [K04850]
- cacna1da (114135515): voltage-dependent L-type calcium channel subunit alpha-1D-like isoform X1 [K04851]
- cacna1db (114148180): voltage-dependent L-type calcium channel subunit alpha-1D isoform X1 [K04851]
- 114146626: voltage-dependent R-type calcium channel subunit alpha-1E-like isoform X1 [K04852]
- cacna1ea (114150504): voltage-dependent R-type calcium channel subunit alpha-1E isoform X1 [K04852]
- cacna1fb (114141072): voltage-dependent L-type calcium channel subunit alpha-1D-like [K04853]
- cacna1fa (114141251): voltage-dependent L-type calcium channel subunit alpha-1D-like [K04853]
- cacna1g (114151820): voltage-dependent T-type calcium channel subunit alpha-1G-like isoform X1 [K04854]
- cacna1ha (114159893): voltage-dependent T-type calcium channel subunit alpha-1I-like isoform X1 [K04855]
- 114145100: voltage-dependent T-type calcium channel subunit alpha-1I-like [K04856]
- 114152588: voltage-dependent T-type calcium channel subunit alpha-1H-like isoform X1 [K04856]
- cacna1ia (114159938): voltage-dependent T-type calcium channel subunit alpha-1I isoform X1 [K04856]
- cacna1s (114148648): voltage-dependent L-type calcium channel subunit alpha-1S [K04857]
- 114135479: inositol 1,4,5-trisphosphate receptor type 1-like isoform X1 [K04958]
- itpr1b (114136183): inositol 1,4,5-trisphosphate receptor type 1 isoform X1 [K04958]
- itpr2 (114157038): inositol 1,4,5-trisphosphate receptor type 2 [K04959]
- itpr3 (114141097): inositol 1,4,5-trisphosphate receptor type 3 [K04960]
- 114153062: ryanodine receptor 1-like isoform X1 [K04961]
- ryr1b (114161320): ryanodine receptor 1-like isoform X1 [K04961]
- ryr2b (114137831): ryanodine receptor 2-like [K04962]
- ryr2a (114150588): ryanodine receptor 2 isoform X1 [K04962]
- 114134298: ryanodine receptor 3-like isoform X1 [K04963]
- ryr3 (114158772): ryanodine receptor 3-like isoform X1 [K04963]
- 114145463: mucolipin-1-like isoform X1 [K04992]
- mcoln1 (114148262): mucolipin-1 isoform X1 [K04992]
- mcoln2 (114150780): mucolipin 2 [K04993]
- erbb2 (114152068): receptor tyrosine-protein kinase erbB-2 isoform X1 [K05083; EC 2.7.10.1]
- erbb3a (114135258): receptor tyrosine-protein kinase erbB-3-like [K05084; EC 2.7.10.1]
- erbb3b (114146747): receptor tyrosine-protein kinase erbB-3-like [K05084; EC 2.7.10.1]
- si:ch73-383l1.1 (114140872): receptor tyrosine-protein kinase erbB-4 isoform X1 [K05085; EC 2.7.10.1]
- erbb4b (114148479): receptor tyrosine-protein kinase erbB-4-like isoform X1 [K05085; EC 2.7.10.1]
- pdgfrb (114139478): platelet-derived growth factor receptor beta [K05089; EC 2.7.10.1]
- 114153115: platelet-derived growth factor receptor beta-like [K05089; EC 2.7.10.1]
- fgfr2 (114138295): fibroblast growth factor receptor 2-like isoform X1 [K05093; EC 2.7.10.1]
- fgfr3 (114134047): fibroblast growth factor receptor 3 isoform X1 [K05094; EC 2.7.10.1]
- fgfr4 (114153109): fibroblast growth factor receptor 4-like isoform X1 [K05095; EC 2.7.10.1]
- flt1 (114136904): vascular endothelial growth factor receptor 1 [K05096; EC 2.7.10.1]
- kdrl (114139259): vascular endothelial growth factor receptor kdr-like isoform X1 [K05096; EC 2.7.10.1]
- flt4 (114139113): vascular endothelial growth factor receptor 3 [K05097; EC 2.7.10.1]
- kdr (114151198): vascular endothelial growth factor receptor 2 isoform X1 [K05098; EC 2.7.10.1]
- met (114142761): hepatocyte growth factor receptor isoform X1 [K05099; EC 2.7.10.1]
- mst1rb (114135326): macrophage-stimulating protein receptor isoform X1 [K05100; EC 2.7.10.1]
- 114135644: macrophage-stimulating protein receptor-like [K05100; EC 2.7.10.1]
- ntrk3b (114143172): NT-3 growth factor receptor isoform X1 [K05101; EC 2.7.10.1]
- 114151530: NT-3 growth factor receptor-like [K05101; EC 2.7.10.1]
- ret (114137568): proto-oncogene tyrosine-protein kinase receptor Ret isoform X1 [K05126; EC 2.7.10.1]
- grin1b (114144503): glutamate receptor ionotropic, NMDA 1-like isoform X1 [K05208]
- grin1a (114149287): glutamate receptor ionotropic, NMDA 1 isoform X1 [K05208]
- grin2aa (114159872): glutamate receptor ionotropic, NMDA 2A isoform X1 [K05209]
- grin2bb (114144992): glutamate receptor ionotropic, NMDA 2B-like isoform X1 [K05210]
- grin2ba (114159802): glutamate receptor ionotropic, NMDA 2B [K05210]
- 114152282: glutamate receptor ionotropic, NMDA 2C-like isoform X1 [K05211]
- grin2ca (114159420): glutamate receptor ionotropic, NMDA 2C-like [K05211]
- grin2db (114141856): glutamate receptor ionotropic, NMDA 2D-like [K05212]
- grin2da (114156426): glutamate receptor ionotropic, NMDA 2D-like [K05212]
- grin3a (114150031): glutamate receptor ionotropic, NMDA 3A-like [K05213]
- grin3ba (114133968): glutamate receptor ionotropic, NMDA 3B-like [K05214]
- grin3bb (114141357): glutamate receptor ionotropic, NMDA 3B [K05214]
- p2rx1 (114152742): P2X purinoceptor 1 isoform X1 [K05215]
- p2rx2 (114154104): P2X purinoceptor 2 [K05216]
- p2rx3a (114138754): P2X purinoceptor 3-like [K05217]
- p2rx3b (114144991): P2X purinoceptor 3 [K05217]
- p2rx4b (114154172): P2X purinoceptor 4-like [K05218]
- p2rx5 (114152814): P2X purinoceptor 5 [K05219]
- p2rx7 (114153966): P2X purinoceptor 7 [K05220]
- vegfab (114158479): vascular endothelial growth factor A isoform X1 [K05448]
- 114140702: vascular endothelial growth factor C-like [K05449]
- vegfd (114143057): vascular endothelial growth factor D isoform X1 [K05449]
- vegfc (114145410): vascular endothelial growth factor C [K05449]
- pdgfc (114139572): platelet-derived growth factor C [K05450]
- pdgfd (114162009): platelet-derived growth factor D [K05450]
- gdnfa (114149078): glial cell line-derived neurotrophic factor [K05452]
- 114154066: glial cell line-derived neurotrophic factor-like [K05452]
- hgfb (114136644): hepatocyte growth factor [K05460]
- hgfa (114161125): hepatocyte growth factor-like isoform X1 [K05460]
- drd5a (114134898): D(1B) dopamine receptor [K05840]
- 114138045: D(1)-like dopamine receptor [K05840]
- 114152219: D(5)-like dopamine receptor [K05840]
- slc8a2b (114133481): sodium/calcium exchanger 2-like [K05849]
- slc8a3 (114134113): sodium/calcium exchanger 3 isoform X1 [K05849]
- slc8a1b (114137698): sodium/calcium exchanger 1 isoform X1 [K05849]
- slc8a1a (114144451): sodium/calcium exchanger 1-like isoform X1 [K05849]
- slc8a4a (114152680): sodium/calcium exchanger 1-like [K05849]
- slc8a2a (114153009): sodium/calcium exchanger 2-like isoform X1 [K05849]
- slc8a4b (114157464): sodium/calcium exchanger 3-like isoform X1 [K05849]
- atp2b2 (114135191): plasma membrane calcium-transporting ATPase 2 isoform X1 [K05850; EC 7.2.2.10]
- 114135354: plasma membrane calcium-transporting ATPase 4-like isoform X1 [K05850; EC 7.2.2.10]
- atp2b1a (114141470): plasma membrane calcium-transporting ATPase 1-like isoform X1 [K05850; EC 7.2.2.10]
- 114143142: plasma membrane calcium-transporting ATPase 1-like [K05850; EC 7.2.2.10]
- atp2b3b (114149184): plasma membrane calcium-transporting ATPase 3 isoform X1 [K05850; EC 7.2.2.10]
- pln2 (114138585): phospholamban [K05852]
- 114144946: sarcoplasmic/endoplasmic reticulum calcium ATPase 2-like [K05853; EC 7.2.2.10]
- atp2a2b (114149394): sarcoplasmic/endoplasmic reticulum calcium ATPase 2 [K05853; EC 7.2.2.10]
- atp2a3 (114152779): sarcoplasmic/endoplasmic reticulum calcium ATPase 3 isoform X1 [K05853; EC 7.2.2.10]
- atp2a2a (114154425): sarcoplasmic/endoplasmic reticulum calcium ATPase 2 isoform X1 [K05853; EC 7.2.2.10]
- atp2a1l (114154563): sarcoplasmic/endoplasmic reticulum calcium ATPase 1 isoform X1 [K05853; EC 7.2.2.10]
- atp2a1 (114160038): sarcoplasmic/endoplasmic reticulum calcium ATPase 1 isoform X1 [K05853; EC 7.2.2.10]
- plcd1a (114136625): 1-phosphatidylinositol 4,5-bisphosphate phosphodiesterase delta-1 isoform X1 [K05857; EC 3.1.4.11]
- plcd4a (114141237): 1-phosphatidylinositol 4,5-bisphosphate phosphodiesterase delta-4-like isoform X1 [K05857; EC 3.1.4.11]
- 114146742: 1-phosphatidylinositol 4,5-bisphosphate phosphodiesterase delta-1-like [K05857; EC 3.1.4.11]
- plcd4b (114147790): 1-phosphatidylinositol 4,5-bisphosphate phosphodiesterase delta-4 [K05857; EC 3.1.4.11]
- plcd3b (114150593): 1-phosphatidylinositol 4,5-bisphosphate phosphodiesterase delta-3-A-like [K05857; EC 3.1.4.11]
- plcd3a (114160100): 1-phosphatidylinositol 4,5-bisphosphate phosphodiesterase delta-3-A-like [K05857; EC 3.1.4.11]
- plcb2 (114133784): 1-phosphatidylinositol 4,5-bisphosphate phosphodiesterase beta-2 [K05858; EC 3.1.4.11]
- 114138347: 1-phosphatidylinositol 4,5-bisphosphate phosphodiesterase beta-1-like [K05858; EC 3.1.4.11]
- plcb3 (114157441): 1-phosphatidylinositol 4,5-bisphosphate phosphodiesterase beta-3-like [K05858; EC 3.1.4.11]
- plcb1l (114158603): 1-phosphatidylinositol 4,5-bisphosphate phosphodiesterase beta-1 isoform X1 [K05858; EC 3.1.4.11]
- plcb4b (114158604): 1-phosphatidylinositol 4,5-bisphosphate phosphodiesterase beta-4 isoform X1 [K05858; EC 3.1.4.11]
- plcg2 (114137117): 1-phosphatidylinositol 4,5-bisphosphate phosphodiesterase gamma-2 [K05859; EC 3.1.4.11]
- plce1 (114152048): 1-phosphatidylinositol 4,5-bisphosphate phosphodiesterase epsilon-1 isoform X1 [K05860; EC 3.1.4.11]
- 114159779: 1-phosphatidylinositol 4,5-bisphosphate phosphodiesterase zeta-1-like isoform X1 [K05861; EC 3.1.4.11]
- vdac1 (114152865): voltage-dependent anion-selective channel protein 1 [K05862]
- 114139396: ADP/ATP translocase 2 [K05863]
- 114139735: ADP/ATP translocase 2-like [K05863]
- slc25a4 (114145231): ADP/ATP translocase 1 [K05863]
- si:dkey-251i10.1 (114152903): ADP/ATP translocase 3 [K05863]
- 114141254: troponin C, slow skeletal and cardiac muscles [K05865]
- tnnc1a (114144490): troponin C, slow skeletal and cardiac muscles [K05865]
- 114150793: calcium/calmodulin-dependent protein kinase type IV-like [K05869; EC 2.7.11.17]
- 114137677: protein-tyrosine kinase 2-beta-like isoform X1 [K05871; EC 2.7.10.2]
- ptk2bb (114158618): protein-tyrosine kinase 2-beta isoform X1 [K05871; EC 2.7.10.2]
- ppp3r1a (114137969): calcineurin subunit [K06268]
- 114159462: Ig heavy chain Mem5-like [K06856]
- phkb (114142552): phosphorylase kinase alpha/beta subunit [K07190]
- phka2 (114143323): phosphorylase kinase alpha/beta subunit [K07190]
- phka1a (114157451): phosphorylase kinase alpha/beta subunit [K07190]
- 114146909: adenylate cyclase type 1-like isoform X1 [K08041; EC 4.6.1.1]
- 114151481: adenylate cyclase type 1-like [K08041; EC 4.6.1.1]
- adcy2a (114141804): adenylate cyclase type 2-like isoform X1 [K08042; EC 4.6.1.1]
- adcy2b (114156097): adenylate cyclase type 2 isoform X1 [K08042; EC 4.6.1.1]
- adcy3a (114152719): adenylate cyclase type 3 isoform X1 [K08043; EC 4.6.1.1]
- adcy3b (114158405): adenylate cyclase type 3-like [K08043; EC 4.6.1.1]
- adcy7 (114142861): adenylate cyclase type 7 isoform X1 [K08047; EC 4.6.1.1]
- 114140665: adenylate cyclase type 8-like [K08048; EC 4.6.1.1]
- adcy8 (114146247): adenylate cyclase type 8 isoform X1 [K08048; EC 4.6.1.1]
- 114158148: adenylate cyclase type 8-like isoform X1 [K08048; EC 4.6.1.1]
- adcy9a (114144541): adenylate cyclase type 9-like [K08049; EC 4.6.1.1]
- adcy9b (114160082): adenylate cyclase type 9 isoform X1 [K08049; EC 4.6.1.1]
- tgfa (114134863): cell wall integrity and stress response component 1-like [K08774]
- camk1a (114134911): calcium/calmodulin-dependent protein kinase type 1-like isoform X1 [K08794; EC 2.7.11.17]
- 114134976: calcium/calmodulin-dependent protein kinase type 1D-like [K08794; EC 2.7.11.17]
- camk1b (114135541): calcium/calmodulin-dependent protein kinase type 1-like isoform X1 [K08794; EC 2.7.11.17]
- camk1gb (114140370): calcium/calmodulin-dependent protein kinase type 1D-like [K08794; EC 2.7.11.17]
- camk1db (114155132): calcium\/calmodulin-dependent protein kinase type 1D-like isoform X1 [K08794; EC 2.7.11.17]
- camk1da (114161050): calcium/calmodulin-dependent protein kinase type 1D [K08794; EC 2.7.11.17]
- ppifa (114138526): peptidyl-prolyl cis-trans isomerase A-like [K09565; EC 5.2.1.8]
- 114151849: peptidyl-prolyl cis-trans isomerase A-like isoform X1 [K09565; EC 5.2.1.8]
- 114134637: immunoglobulin lambda-1 light chain-like [K10785]
- tnnc2.1 (114150378): troponin C, skeletal muscle [K12042]
- tnnc2.2 (114151061): troponin C, skeletal muscle [K12042]
- nos1 (114154866): nitric oxide synthase, brain isoform X1 [K13240; EC 1.14.13.39]
- pde1b (114135675): calcium/calmodulin-dependent 3',5'-cyclic nucleotide phosphodiesterase 1B [K13755; EC 3.1.4.17]
- pde1cb (114146773): calcium/calmodulin-dependent 3',5'-cyclic nucleotide phosphodiesterase 1C-like isoform X1 [K13755; EC 3.1.4.17]
- pde1a (114147821): calcium/calmodulin-dependent 3',5'-cyclic nucleotide phosphodiesterase 1A isoform X1 [K13755; EC 3.1.4.17]
- tpcn2 (114143100): two pore calcium channel protein 2 [K14077]
- vdac2 (114138091): voltage-dependent anion-selective channel protein 2 [K15040]
- 114152119: voltage-dependent anion-selective channel protein 2-like [K15040]
- 114149923: voltage-dependent anion-selective channel protein 3-like isoform X1 [K15041]
- tfeb (114135814): transcription factor EB isoform X1 [K15590]
- orai1b (114149284): calcium release-activated calcium channel protein 1 [K16056]
- 114155074: calcium release-activated calcium channel protein 1 [K16056]
- orai2 (114152516): calcium release-activated calcium channel protein 2 [K16057]
- vegfba (114139399): vascular endothelial growth factor B [K16858]
- tpcn1 (114154248): two pore calcium channel protein 1 [K16896]
- nfatc2b (114136099): nuclear factor of activated T-cells, cytoplasmic 2-like [K17332]
- nfatc2a (114140896): nuclear factor of activated T-cells, cytoplasmic 2 isoform X1 [K17332]
- nfatc3a (114143167): nuclear factor of activated T-cells, cytoplasmic 3 isoform X1 [K17333]
- nfatc3b (114155407): nuclear factor of activated T-cells, cytoplasmic 3-like [K17333]
- nfatc4 (114146524): nuclear factor of activated T-cells, cytoplasmic 4 [K17334]
- pdgfba (114145108): uncharacterized protein LOC114145108 [K17386]
- stim2a (114144909): stromal interaction molecule 2 [K18196]
- stim2b (114157552): stromal interaction molecule 2 [K18196]
- fgf1a (114139185): putative fibroblast growth factor 1 [K18496]
- fgf1 (114152626): fibroblast growth factor 1 [K18496]
- fgf2 (114139089): fibroblast growth factor 2 [K18497]
- 114145501: protein kinase [K19662; EC 2.7.11.13]
- prkcbb (114159895): protein kinase [K19662; EC 2.7.11.13]
- prkcg (114141948): protein kinase [K19663; EC 2.7.11.13]
- mcu (114137485): calcium uniporter protein, mitochondrial isoform X1 [K20858]
- 114152372: uncharacterized protein LOC114152372 isoform X1 [K22428]
- fgf23 (114160874): fibroblast growth factor 23 [K22428]
- fgf21 (114153231): fibroblast growth factor 21-like [K22429]
- fgf19 (114143132): fibroblast growth factor 19 [K22603]
- sln (114133660): sarcolipin [K22642]
- mst1 (114135050): hepatocyte growth factor-like protein [K23441]
- 114140227: calsequestrin-2-like [K23445]
- 114158780: triadin [K23449]
- 114136622: sarcoplasmic reticulum histidine-rich calcium-binding protein [K23450]
- casq1a (114147156): calsequestrin-1-like [K23468]

Name of this pathway: Calcium signaling pathway - Xiphophorus couchianus (Monterrey platyfish)
KEGG pathway xco04020
Class: Environmental Information Processing > Signal transduction

Ca2+ that enters the cell from the outside is a principal source of signal Ca2+. Entry of Ca2+ is driven by the presence of a large electrochemical gradient across the plasma membrane. Cells use this external source of signal Ca2+ by activating various entry channels with widely different properties. The voltage-operated channels (VOCs) are found in excitable cells and generate the rapid Ca2+ fluxes that control fast cellular processes. There are many other Ca2+-entry channels, such as the receptor-operated channels (ROCs), for example the NMDA (N-methyl-D-aspartate) receptors (NMDARs) that respond to glutamate. There also are second-messenger-operated channels (SMOCs) and store-operated channels (SOCs). The other principal source of Ca2+ for signalling is the internal stores that are located primarily in the endoplasmic/sarcoplasmic reticulum (ER/SR), in which inositol-1,4,5-trisphosphate receptors (IP3Rs) or ryanodine receptors (RYRs) regulate the release of Ca2+. The principal activator of these channels is Ca2+ itself and this process of Ca2+-induced Ca2+ release is central to the mechanism of Ca2+ signalling. Various second messengers or modulators also control the release of Ca2+. IP3, which is generated by pathways using different isoforms of phospholipase C (PLCbeta, delta, epsilon, gamma and zeta), regulates the IP3Rs. Cyclic ADP-ribose (cADPR) releases Ca2+ via RYRs. Nicotinic acid adenine dinucleotide phosphate (NAADP) may activate a distinct Ca2+ release mechanism on separate acidic Ca2+ stores. Ca2+ release via the NAADP-sensitive mechanism may also feedback onto either RYRs or IP3Rs. cADPR and NAADP are generated by CD38. This enzyme might be sensitive to the cellular metabolism, as ATP and NADH inhibit it. The influx of Ca2+ from the environment or release from internal stores causes a very rapid and dramatic increase in cytoplasmic calcium concentration, which has been widely exploited for signal transduction. Some proteins, such as troponin C (TnC) involved in muscle contraction, directly bind to and sense Ca2+. However, in other cases Ca2+ is sensed through intermediate calcium sensors such as calmodulin (CALM).
